L-methionine biosynthesis via salvage pathway in Paraburkholderia franconis

Class: Amino-acid biosynthesis. Proteins placed by automatic annotation (unreviewed entries).

Other members. Genes: GCT13_08675 (A0A7X1N8M2)
